Cytoskeleton organisation > microfilament network > actin polymerisation
Glycine max, MapMan bin assignment (PLAZA 5.0)

Identifier: 20.2.2
Parent bin: Cytoskeleton organisation > microfilament network
Child terms with annotated genes: Cytoskeleton organisation > microfilament network > actin polymerisation > Arp2/3 actin polymerization initiation complex (15); Cytoskeleton organisation > microfilament network > actin polymerisation > SCAR/WAVE ARP2/3-activating complex (23); Cytoskeleton organisation > microfilament network > actin polymerisation > profilin actin nucleation protein (8); Cytoskeleton organisation > microfilament network > actin polymerisation > fimbrin actin-crosslinking factor (8); Cytoskeleton organisation > microfilament network > actin polymerisation > villin actin-crosslinking factor (11); Cytoskeleton organisation > microfilament network > actin polymerisation > formin actin filament elongation factor activities (35); Cytoskeleton organisation > microfilament network > actin polymerisation > actin capping protein heterodimer (9); Cytoskeleton organisation > microfilament network > actin polymerisation > actin-depolymerizing factor (ADF) (19)

Cytoskeleton organisation > microfilament network > actin polymerisation > Arp2/3 actin polymerization initiation complex (15):
LOC100527320, LOC100527736, LOC100778212, LOC100778688, LOC100780462, LOC100789138, LOC100795255, LOC100796648, LOC100797955, LOC100803980, LOC100804478, LOC100809745, LOC100817997, LOC100819020, LOC100819872

Cytoskeleton organisation > microfilament network > actin polymerisation > SCAR/WAVE ARP2/3-activating complex (23):
- Glyma.05G123100
- LOC100500536 (protein BRICK 1)
- LOC100775481 (probable protein ABIL5)
- LOC100775755 (protein SCAR2)
- LOC100775991 (protein PIR)
- LOC100778182 (protein ABIL1)
- LOC100779192 (protein ABIL1)
- LOC100780997 (protein NAP1)
- LOC100781924 (protein ABIL2)
- LOC100785016 (protein SCAR1)
- LOC100785557 (protein BRICK 1)
- LOC100790846 (protein ABIL1)
- LOC100792562 (probable protein ABIL5)
- LOC100793542 (protein SCAR2)
- LOC100793829 (probable protein ABIL5)
- LOC100798609 (probable protein ABIL5-like)
- LOC100806297 (protein ABIL2)
- LOC100806495 (protein SCAR1)
- LOC100808485 (protein ABIL2-like)
- LOC100809282 (protein ABIL1)
- LOC100814240 (protein SCAR2)
- LOC100814483 (protein PIR)
- LOC100819788 (protein SCAR2)

Cytoskeleton organisation > microfilament network > actin polymerisation > profilin actin nucleation protein (8):
- LOC100127411 (profilin)
- PRO2 (profilin)
- LOC100778045 (profilin-4)
- LOC100784770 (profilin)
- LOC100799819 (profilin)
- LOC100499717 (uncharacterized LOC100499717)
- LOC100809393 (profilin-4)
- LOC100789770 (profilin-4)

Cytoskeleton organisation > microfilament network > actin polymerisation > fimbrin actin-crosslinking factor (8):
LOC100818651, LOC100799696, LOC100805133, LOC100802004, LOC100819904, LOC100793464, LOC100810854, LOC100794850

Cytoskeleton organisation > microfilament network > actin polymerisation > villin actin-crosslinking factor (11):
LOC100807846, LOC100803795, LOC100809968, LOC100807762, LOC100787896, Glyma.07G179500, LOC100798962, LOC100788765, LOC100790323, LOC100808499, LOC100787208

Cytoskeleton organisation > microfilament network > actin polymerisation > formin actin filament elongation factor activities (35):
LOC100809152, LOC100786203, LOC100785475, LOC100780844, LOC100799319, LOC100803578, LOC100815515, LOC100783219, LOC100780368, LOC100793761, LOC100815561, LOC100781274, LOC100806929, LOC100792872, LOC100779085, LOC100778804, LOC100791689, LOC100806759, LOC100786096, LOC100791023, LOC100776210, LOC100819989, LOC100776340, LOC100800333, LOC100798670,
LOC100802678, LOC100811929, LOC100793413, LOC100782988, LOC100815532, LOC100816477, LOC100801837, LOC100781860, LOC100776403, LOC100805407

Cytoskeleton organisation > microfilament network > actin polymerisation > actin capping protein heterodimer (9):
Glyma.06G212500 Glyma.16G101900 LOC100795987 LOC100785640 Glyma.04G140500 LOC100808405 LOC100792284 LOC121174364 LOC100816980

Cytoskeleton organisation > microfilament network > actin polymerisation > actin-depolymerizing factor (ADF) (19):
- ADF1 (actin depolymerizing factor 1)
- Glyma.10G235500
- Glyma.11G106600
- LOC100305927 (uncharacterized LOC100305927)
- LOC100499953 (uncharacterized LOC100499953)
- LOC100500025 (actin depolymerization factor/cofilin-like domain-containing protein)
- LOC100500047 (uncharacterized LOC100500047)
- LOC100526982 (uncharacterized LOC100526982)
- LOC100527688 (uncharacterized LOC100527688)
- LOC100779214 (actin-depolymerizing factor 7)
- LOC100785437 (actin-depolymerizing factor 7)
- LOC100785493 (actin-depolymerizing factor 5)
- LOC100790487 (actin-depolymerizing factor 7)
- LOC100793035 (actin-depolymerizing factor 5)
- LOC100795241 (actin-depolymerizing factor 7-like)
- LOC100813011 (actin-depolymerizing factor 2)
- LOC100819975 (actin-depolymerizing factor 6-like)
- LOC121174301 (actin-depolymerizing factor 7)
- LOC121174962 (actin-depolymerizing factor)
